UDP-alpha-D-glucuronate biosynthesis in Paracoccus contaminans

Class: Nucleotide-sugar biosynthesis. Proteins placed by automatic annotation (unreviewed entries).

Sub-pathway: UDP-alpha-D-glucuronate from UDP-alpha-D-glucose
Step 1 of 1: UDP-glucose 6-dehydrogenase (EC 1.1.1.22). Genes: B0A89_07955 (A0A1W6CXK1)
  UDP-alpha-D-glucose + 2 NAD(+) + H2O = UDP-alpha-D-glucuronate + 2 NADH + 3 H(+) [RHEA:23596]
